D-Glutamine and D-glutamate metabolism in unclassified Erysipelotrichaceae (metagenomic species pangenome msp_0949)
Subsystem of Gut microbiome atlas model msp_0949, a genome-scale metabolic model of unclassified Erysipelotrichaceae (metagenomic species pangenome msp_0949). It holds 3 reactions.
The model file names no subsystems; reactions are grouped by the subsystem or pathway that their identifiers have in BiGG, VMH, KEGG or MetaCyc, so a group may be only a fragment of its pathway.

reaction | equation | compartment | EC | gene rule | PMID
L-Glutamate racemase | L-Glutamate <=> D-Glutamate | cytosol | 5.1.1.3 | - | -
UDP-N-acetylmuramoyl-L-alanine:D-glutamate ligase(ADP-forming) | ATP + D-Glutamate + UDP-N-acetylmuramoyl-L-alanine => ADP + Phosphate + H+ + UDP-N-acetylmuramoyl-L-alanyl-D-glutamate | cytosol | 6.3.2.9 | - | -
UDP-N-acetylmuramate:L-alanine ligase (ADP-forming) | ATP + L-Alanine + UDP-MurNAc => ADP + Phosphate + H+ + UDP-N-acetylmuramoyl-L-alanine | cytosol | 6.3.2.8 | - | -